# Protein modification > lipidation > glycophosphatidylinositol (GPI) anchor addition > GPI pre-assembly > GPI N-acetylglucosamine transferase complex > component PIG-A

Organism: Panicum hallii
Source: MapMan bin assignment (PLAZA 5.0)

Genes assigned to this bin (2):
- Pahal.2G265401
- Pahal.2G095800

Identifier: 18.3.4.1.1.1
Parent bin: Protein modification > lipidation > glycophosphatidylinositol (GPI) anchor addition > GPI pre-assembly > GPI N-acetylglucosamine transferase complex
